MapMan bin: Cell cycle organisation > cytokinesis > phragmoplast microtubule organization > phragmoplast integrity regulator (Kinesin-12)
Species: Avicennia marina
Database: MapMan bin assignment (PLAZA 5.0)
Identifier: 13.4.3.7
Parent bin: Cell cycle organisation > cytokinesis > phragmoplast microtubule organization

Genes assigned to this bin (2):
- MSTRG.18801
- MSTRG.20132
